L-proline biosynthesis in Periweissella fabalis

Class: Amino-acid biosynthesis. Proteins placed by automatic annotation (unreviewed entries).

Sub-pathway: L-proline from L-glutamate 5-semialdehyde
Step 1 of 1: pyrroline-5-carboxylate reductase (EC 1.5.1.2). Genes: proC (HF964_08320, A0A7X6N546)
  L-proline + NADP(+) = (S)-1-pyrroline-5-carboxylate + NADPH + 2 H(+) [RHEA:14109]
  L-proline + NAD(+) = (S)-1-pyrroline-5-carboxylate + NADH + 2 H(+) [RHEA:14105]
